Cell wall organisation > callose > regulatory beta-1,3 glucanase (BG_ppap)
Capsicum annuum, MapMan bin assignment (PLAZA 5.0)

Identifier: 21.7.3
Parent bin: Cell wall organisation > callose

Genes assigned to this bin (2):
- CAN.G390.28
- CAN.G567.104
